Isopentenyl diphosphate biosynthesis via DXP pathway in Aurantiacibacter arachoides

Class: Isoprenoid biosynthesis. Proteins placed by automatic annotation (unreviewed entries).

Sub-pathway: isopentenyl diphosphate from 1-deoxy-D-xylulose 5-phosphate
Step 1 of 6: 1-deoxy-D-xylulose-5-phosphate reductoisomerase (EC 1.1.1.267). Genes: dxr (GRI62_04730, A0A845A057)
  2-C-methyl-D-erythritol 4-phosphate + NADP(+) = 1-deoxy-D-xylulose 5-phosphate + NADPH + H(+) [RHEA:13717]
Step 3 of 6: 4-(cytidine 5'-diphospho)-2-C-methyl-D-erythritol kinase (EC 2.7.1.148). Genes: ispE (GRI62_05310, A0A845A0L8)
  4-CDP-2-C-methyl-D-erythritol + ATP = 4-CDP-2-C-methyl-D-erythritol 2-phosphate + ADP + H(+) [RHEA:18437]
Step 4 of 6: 2-C-methyl-D-erythritol 2,4-cyclodiphosphate synthase (EC 4.6.1.12); 2-C-methyl-D-erythritol 4-phosphate cytidylyltransferase (EC 2.7.7.60). Genes: ispDF (GRI62_06325, A0A845A175)
  4-CDP-2-C-methyl-D-erythritol 2-phosphate = 2-C-methyl-D-erythritol 2,4-cyclic diphosphate + CMP [RHEA:23864]
  2-C-methyl-D-erythritol 4-phosphate + CTP + H(+) = 4-CDP-2-C-methyl-D-erythritol + diphosphate [RHEA:13429]
Step 5 of 6: (E)-4-hydroxy-3-methylbut-2-enyl-diphosphate synthase (flavodoxin) (EC 1.17.7.3). Genes: ispG (GRI62_01325, A0A844ZWY3)
  (2E)-4-hydroxy-3-methylbut-2-enyl diphosphate + oxidized [flavodoxin] + H2O + 2 H(+) = 2-C-methyl-D-erythritol 2,4-cyclic diphosphate + reduced [flavodoxin] [RHEA:43604]
Step 6 of 6: 4-hydroxy-3-methylbut-2-enyl diphosphate reductase (EC 1.17.7.4). Genes: ispH (GRI62_02290, A0A844ZY96)
  isopentenyl diphosphate + 2 oxidized [2Fe-2S]-[ferredoxin] + H2O = (2E)-4-hydroxy-3-methylbut-2-enyl diphosphate + 2 reduced [2Fe-2S]-[ferredoxin] + 2 H(+) [RHEA:24488]
  dimethylallyl diphosphate + 2 oxidized [2Fe-2S]-[ferredoxin] + H2O = (2E)-4-hydroxy-3-methylbut-2-enyl diphosphate + 2 reduced [2Fe-2S]-[ferredoxin] + 2 H(+) [RHEA:24825]
